Pathway: Taurine and hypotaurine metabolism - Corynebacterium phocae
KEGG pathway cpho00430
Organism: Corynebacterium phocae (Prokaryotes > Bacteria > Actinomycetota > Corynebacterium)
Genes are placed on KEGG's reference pathway by orthology. The organism may not use every step.
Class: Metabolism > Metabolism of other amino acids

## Phosphate acetyltransferase-acetate kinase pathway, acetyl-CoA => acetate (module M00579, complete in this genome)
1. Acetyl-CoA <=> Acetyl phosphate. Acetyl-CoA + Orthophosphate <=> CoA + Acetyl phosphate (R00230, EC 2.3.1.8). Catalysed by phosphate acetyltransferase: CPHO_10915.
2. Acetyl phosphate <=> Acetate. ATP + Acetate <=> ADP + Acetyl phosphate (R00315, EC 2.7.2.1). Catalysed by acetate kinase: CPHO_10910.

## Further reactions
* L-Alanine <=> Pyruvate. L-Alanine + NAD+ + H2O <=> Pyruvate + Ammonia + NADH + H+ (R00396, EC 1.4.1.1). Catalysed by alanine dehydrogenase: CPHO_03110.

## Modules complete in this genome
* Phosphate acetyltransferase-acetate kinase pathway, acetyl-CoA => acetate (M00579)
